A KEGG organism pathway
Organism: Arachis hypogaea (peanut) (Eukaryotes > Plants > Eudicots > Pea family)
The steps and any description are KEGG's general ones. This genome's genes are matched to them by orthology.

Reaction sequence 1
1) GTP => 2,5-Diamino-6-(5-phospho-D-ribosylamino)pyrimidin-4(3H)-one. GTP + 4 H2O <=> Formate + 2,5-Diamino-6-(5-phospho-D-ribosylamino)pyrimidin-4(3H)-one + 2 Orthophosphate (R00425, EC 3.5.4.25). Catalysed by 3,4-dihydroxy 2-butanone 4-phosphate synthase / GTP cyclohydrolase II: 112706728, 112714827, 112733347, 112769163, 112782818, 112791290, 112795539.
2) 2,5-Diamino-6-(5-phospho-D-ribosylamino)pyrimidin-4(3H)-one => 5-Amino-6-(5'-phosphoribosylamino)uracil. 2,5-Diamino-6-(5-phospho-D-ribosylamino)pyrimidin-4(3H)-one + H2O <=> 5-Amino-6-(5'-phosphoribosylamino)uracil + Ammonia (R03459, EC 3.5.4.26). Catalysed by diaminohydroxyphosphoribosylaminopyrimidine deaminase / 5-amino-6-(5-phosphoribosylamino)uracil reductase: 112726249, 112730282, 112744263, 112752002, 112797570, 112803056.
3) 5-Amino-6-(5'-phosphoribosylamino)uracil => 5-Amino-6-(5'-phospho-D-ribitylamino)uracil. 5-Amino-6-(5'-phospho-D-ribitylamino)uracil + NADP+ <=> 5-Amino-6-(5'-phosphoribosylamino)uracil + NADPH + H+ (R03458, EC 1.1.1.193). Catalysed by diaminohydroxyphosphoribosylaminopyrimidine deaminase / 5-amino-6-(5-phosphoribosylamino)uracil reductase: 112726249, 112730282, 112744263, 112752002, 112797570, 112803056.
4) 5-Amino-6-(5'-phospho-D-ribitylamino)uracil => 5-Amino-6-(1-D-ribitylamino)uracil. 5-Amino-6-(5'-phospho-D-ribitylamino)uracil + H2O <=> 5-Amino-6-(1-D-ribitylamino)uracil + Orthophosphate (R07280, EC 3.1.3.104). Catalysed by FMN hydrolase / 5-amino-6-(5-phospho-D-ribitylamino)uracil phosphatase: 112697629, 112709259, 112716040, 112744226, 112759088, 112776828, 112797544, 112802377; 5-amino-6-(5-phospho-D-ribitylamino)uracil phosphatase: 112732763, 112790901.
5) New starting compound: D-Ribulose 5-phosphate => L-3,4-Dihydroxybutan-2-one 4-phosphate. D-Ribulose 5-phosphate <=> L-3,4-Dihydroxybutan-2-one 4-phosphate + Formate (R07281, EC 4.1.99.12). Catalysed by 3,4-dihydroxy 2-butanone 4-phosphate synthase / GTP cyclohydrolase II: 112706728, 112714827, 112733347, 112769163, 112782818, 112791290, 112795539.
6) 5-Amino-6-(1-D-ribitylamino)uracil + L-3,4-Dihydroxybutan-2-one 4-phosphate => 6,7-Dimethyl-8-(D-ribityl)lumazine. 5-Amino-6-(1-D-ribitylamino)uracil + L-3,4-Dihydroxybutan-2-one 4-phosphate <=> 6,7-Dimethyl-8-(D-ribityl)lumazine + 2 H2O + Orthophosphate (R04457, EC 2.5.1.78). Catalysed by 6,7-dimethyl-8-ribityllumazine synthase: 112734634, 112792416.
7) 6,7-Dimethyl-8-(D-ribityl)lumazine => Riboflavin. 2 6,7-Dimethyl-8-(D-ribityl)lumazine <=> Riboflavin + 5-Amino-6-(1-D-ribitylamino)uracil (R00066, EC 2.5.1.9). Catalysed by riboflavin synthase: 112696504, 112737537, 112737667, 112759126, 112789613, 112789793.
8) Riboflavin => FMN. ATP + Riboflavin <=> ADP + FMN (R00549, EC 2.7.1.26). Catalysed by riboflavin kinase / FMN hydrolase: 112707191, 112726654, 112728618, 112791387.
9) FMN => FAD. ATP + FMN <=> Diphosphate + FAD (R00161, EC 2.7.7.2). Catalysed by FAD synthetase: 112712254, 112776152.

Further reactions
  FMN => Riboflavin. FMN + H2O <=> Riboflavin + Orthophosphate (R00548, EC 3.1.3.102, 3.1.3.2). Catalysed by tartrate-resistant acid phosphatase type 5: 112734279, 112734721, 112750873, 112792113, 112792493, 112802395; FMN hydrolase / 5-amino-6-(5-phospho-D-ribitylamino)uracil phosphatase: 112697629, 112709259, 112716040, 112744226, 112759088, 112776828, 112797544, 112802377; riboflavin kinase / FMN hydrolase: 112707191, 112726654, 112728618, 112791387.
  FAD => FMN. FAD + H2O <=> AMP + FMN (R00160, EC 3.6.1.18, 3.6.1.9). Catalysed by ectonucleotide pyrophosphatase/phosphodiesterase family member 1/3: 112732364, 112751348, 112790705, 112802013; ADP-ribose/FAD diphosphatase: 112696122, 112710398, 112754995, 112779666.
  Prenol => Dimethylallyl phosphate. Prenol + ATP <=> Dimethylallyl phosphate + ADP (R12897, EC 2.7.1.-). Catalysed by hydroxyethylthiazole kinase: 112727495, 112744498, 112785447.

Name of this pathway: Riboflavin metabolism - Arachis hypogaea (peanut)
KEGG pathway ahf00740
Class: Metabolism > Metabolism of cofactors and vitamins

Modules complete in this genome
  Riboflavin biosynthesis, plants and bacteria, GTP => riboflavin/FMN/FAD (M00125)
